L-methionine biosynthesis via de novo pathway in Acetanaerobacterium elongatum

Class: Amino-acid biosynthesis. Proteins placed by automatic annotation (unreviewed entries).

Sub-pathway: L-homoserine from L-aspartate
Step 1 of 3: aspartate kinase (EC 2.7.2.4). Genes: SAMN05192585_1482 (A0A1H0G6L2)
  L-aspartate + ATP = 4-phospho-L-aspartate + ADP [RHEA:23776]
Step 3 of 3: homoserine dehydrogenase (EC 1.1.1.3). Genes: SAMN05192585_1484 (A0A1H0G6H6)
  L-homoserine + NADP(+) = L-aspartate 4-semialdehyde + NADPH + H(+) [RHEA:15761]

Sub-pathway: L-methionine from L-homocysteine (MetH route)
Step 1 of 1: methionine synthase (EC 2.1.1.13). Genes: SAMN05192585_10723 (A0A1G9WWV5)
  (6S)-5-methyl-5,6,7,8-tetrahydrofolate + L-homocysteine = (6S)-5,6,7,8-tetrahydrofolate + L-methionine [RHEA:11172]

Sub-pathway: O-acetyl-L-homoserine from L-homoserine
Step 1 of 1: homoserine O-acetyltransferase (EC 2.3.1.31). Genes: metAA (SAMN05192585_12633, A0A1H0D414)
  L-homoserine + acetyl-CoA = O-acetyl-L-homoserine + CoA [RHEA:13701]
